Organism: Comamonas antarctica. Proteins placed by automatic annotation (unreviewed entries).

Sub-pathway: (R)-lactate from methylglyoxal
Step 1 of 2: lactoylglutathione lyase (EC 4.4.1.5). Genes: gloA (HUK68_09255, A0A6N1X5F7)
  (R)-S-lactoylglutathione = methylglyoxal + glutathione [RHEA:19069]
Step 2 of 2: hydroxyacylglutathione hydrolase (EC 3.1.2.6). Genes: gloB (HUK68_12870, A0A6N1X303)
  an S-(2-hydroxyacyl)glutathione + H2O = a 2-hydroxy carboxylate + glutathione + H(+) [RHEA:21864]

Pathway: methylglyoxal degradation (secondary metabolite metabolism) in Comamonas antarctica.
